A KEGG organism pathway
Organism: Mariprofundus ferrinatatus (Prokaryotes > Bacteria > other Pseudomonadota > Mariprofundus)
The steps and any description are KEGG's general ones. This genome's genes are matched to them by orthology.

Reactions
Ubiquinone + NADH + H+ => Ubiquinol + NAD+. Ubiquinone + NADH + H+ + 4 H+ <=> Ubiquinol + NAD+ + 4 H+ (R11945, EC 7.1.1.2). Catalysed by NADH-quinone oxidoreductase subunit A: Ga0123462_1823; NADH-quinone oxidoreductase subunit B: Ga0123462_1822; NADH-quinone oxidoreductase subunit C: Ga0123462_1821.

Compounds on the reference map, across all species
H2O; ATP; NAD+; NADH; Oxygen; ADP; Orthophosphate; Diphosphate; Succinate; H+; Fumarate; Triphosphate

This pathway is Oxidative phosphorylation - Mariprofundus ferrinatatus.
KEGG pathway mfn00190
Class: Metabolism > Energy metabolism

Modules complete in this genome
NADH:quinone oxidoreductase, prokaryotes (M00144)
Succinate dehydrogenase, prokaryotes (M00149)
Cytochrome bc1 complex respiratory unit (M00151)
Cytochrome c oxidase, prokaryotes (M00155)
F-type ATPase, prokaryotes and chloroplasts (M00157)
